# KIRREL1
Organism: Homo sapiens
Evidence: text mining, prediction, high-throughput screens or automatic expansion of pathway diagrams; not curated as such by hand
Identifier: Q96J84
Protein name: Kin of IRRE-like protein 1

Text-mined or predicted regulation:
1. Transcription factors without a cited paper, each regulates transcription of KIRREL1: CTCF, PRDM14 [PAZAR, ReMap, DoRothEA confidence B]; E2F1, EGR1, ESR1, FOXA1, GATA2, GATA3, STAT1, TAL1, TFAP2C [PAZAR, DoRothEA confidence D]; ETS1 [ARACNe-GTEx, PAZAR, DoRothEA confidence D]; MITF [JASPAR, PAZAR, DoRothEA confidence C]; POU5F1, PRDM1, SMAD1, ZNF92 [ReMap, DoRothEA confidence D]; RAD21 [ENCODE-proximal]